Organism: Chondrus crispus
Source: MapMan bin assignment (Mercator4 X4, Ensembl Plants 39)

Genes assigned to this bin (3):
- CHC_T00002992001 (hypothetical protein)
- CHC_T00007015001 (hypothetical protein)
- CHC_T00004644001 (hypothetical protein)

MapMan bin: Solute transport > carrier-mediated transport > PHT2 phosphate transporter
Identifier: 24.2.18
Parent bin: Solute transport > carrier-mediated transport
